A KEGG organism pathway
Organism: Pseudomonas juntendi (Prokaryotes > Bacteria > other Gammaproteobacteria > Pseudomonas)
Derived from the reference map by orthology, which does not show that the pathway is active here.

[Reaction sequence 1 (genes listed for only part of it)]
(1) Acetyl-CoA + Oxaloacetate <=> Citrate. Citrate + CoA <=> Acetyl-CoA + H2O + Oxaloacetate (R00351, EC 2.3.3.1, 2.3.3.5). Catalysed by citrate synthase: gltA (L1P09_16560); 2-methylcitrate synthase: prpC (L1P09_09760).
(2) Citrate <=> cis-Aconitate. Citrate <=> cis-Aconitate + H2O (R01325, EC 4.2.1.3). Catalysed by aconitate hydratase 2 / 2-methylisocitrate dehydratase: acnB (L1P09_09775); aconitate hydratase A / 2-methylisocitrate dehydratase: acnA (L1P09_07775).
(3) cis-Aconitate <=> Isocitrate. Isocitrate <=> cis-Aconitate + H2O (R01900, EC 4.2.1.3). Catalysed by aconitate hydratase 2 / 2-methylisocitrate dehydratase: acnB; aconitate hydratase A / 2-methylisocitrate dehydratase: acnA.
(4) Isocitrate => Glyoxylate. Isocitrate <=> Succinate + Glyoxylate (R00479, EC 4.1.3.1). Catalysed by isocitrate/methylisocitrate lyase: aceA (L1P09_09195).
(5) Acetyl-CoA + Glyoxylate <=> (S)-Malate. (S)-Malate + CoA <=> Acetyl-CoA + H2O + Glyoxylate (R00472, EC 2.3.3.9). Catalysed by malate synthase: L1P09_01660.
(6) (S)-Malate <=> Oxaloacetate. Reaction R00342. No gene is listed for this step.

[Further reactions]
- Acetyl-CoA => Acetoacetyl-CoA. 2 Acetyl-CoA <=> CoA + Acetoacetyl-CoA (R00238, EC 2.3.1.9). Catalysed by acetyl-CoA C-acetyltransferase: L1P09_02805, L1P09_09380, L1P09_10220, L1P09_14625, L1P09_21225.
- 2-Phosphoglycolate => Glycolate. 2-Phosphoglycolate + H2O <=> Glycolate + Orthophosphate (R01334, EC 3.1.3.18). Catalysed by phosphoglycolate phosphatase: L1P09_00245, L1P09_01960, L1P09_18485.
- Glycolate + Oxygen <=> Glyoxylate + Hydrogen peroxide (R00475, EC 1.1.3.15). Catalysed by glycolate dehydrogenase FAD-linked subunit: glcD (L1P09_14580); glycolate dehydrogenase FAD-binding subunit: glcE (L1P09_14585); glycolate dehydrogenase iron-sulfur subunit: glcF (L1P09_14590).
- Hydrogen peroxide => Oxygen. 2 Hydrogen peroxide <=> Oxygen + 2 H2O (R00009, EC 1.11.1.6). Catalysed by catalase: katE (L1P09_00360), L1P09_02325, L1P09_11730.
- Glycine => L-Serine. 5,10-Methylenetetrahydrofolate + Glycine + H2O <=> Tetrahydrofolate + L-Serine (R00945, EC 2.1.2.1). Catalysed by glycine hydroxymethyltransferase: L1P09_01470, L1P09_03225.
- Hydroxypyruvate => D-Glycerate. D-Glycerate + NAD+ <=> Hydroxypyruvate + NADH + H+ (R01388, EC 1.1.1.29, 1.1.1.81). Catalysed by glycerate dehydrogenase: L1P09_03665; glyoxylate/hydroxypyruvate/2-ketogluconate reductase: L1P09_20975.
- Hydroxypyruvate => D-Glycerate. D-Glycerate + NADP+ <=> Hydroxypyruvate + NADPH + H+ (R01392, EC 1.1.1.79, 1.1.1.81). Catalysed by glyoxylate/hydroxypyruvate/2-ketogluconate reductase: L1P09_20975.
- Glycine => Ammonia. Glycine + Tetrahydrofolate + NAD+ <=> 5,10-Methylenetetrahydrofolate + Ammonia + CO2 + NADH + H+ (R01221, EC 1.4.1.27). Catalysed by glycine cleavage system P protein (glycine dehydrogenase): gcvP (L1P09_04570), gcvP (L1P09_24140); dihydrolipoyl dehydrogenase: lpdA (L1P09_16525), lpdA (L1P09_17560), lpdA (L1P09_25085); glycine cleavage system T protein (aminomethyltransferase): gcvT (L1P09_04560), gcvT (L1P09_24150); glycine cleavage system H protein: gcvH (L1P09_04575), gcvH (L1P09_24145).
- Glyoxylate => 2-Hydroxy-3-oxopropanoate. 2 Glyoxylate <=> 2-Hydroxy-3-oxopropanoate + CO2 (R00013, EC 4.1.1.47). Catalysed by tartronate-semialdehyde synthase: gcl (L1P09_17065).
- Formate <=> CO2. Formate + NAD+ <=> H+ + CO2 + NADH (R00519, EC 1.17.1.9). Catalysed by formate dehydrogenase major subunit: fdnG (L1P09_02350), fdhF (L1P09_09255); formate dehydrogenase iron-sulfur subunit: fdxH (L1P09_02355), L1P09_09250; formate dehydrogenase subunit delta: L1P09_09260; formate dehydrogenase subunit gamma: L1P09_02360, L1P09_09245.
- Glycolate <=> Glyoxylate. Glycolate + NADP+ <=> Glyoxylate + NADPH + H+ (R00465, EC 1.1.1.79). Catalysed by glyoxylate/hydroxypyruvate/2-ketogluconate reductase: L1P09_20975.
- Glycolate => Glyoxylate. Glycolate + Acceptor <=> Glyoxylate + Reduced acceptor (R00476, EC 1.1.99.14). Catalysed by glycolate dehydrogenase FAD-linked subunit: glcD; glycolate dehydrogenase FAD-binding subunit: glcE; glycolate dehydrogenase iron-sulfur subunit: glcF.
- Glycolate <=> Glyoxylate. Glycolate + NAD+ <=> Glyoxylate + NADH + H+ (R00717, EC 1.1.1.29). Catalysed by glycerate dehydrogenase: L1P09_03665.
- L-Glutamate => L-Glutamine. ATP + L-Glutamate + Ammonia <=> ADP + Orthophosphate + L-Glutamine (R00253, EC 6.3.1.2). Catalysed by glutamine synthetase: L1P09_08085, L1P09_13320, L1P09_17990, glnA (L1P09_23395), L1P09_24100, L1P09_24105, L1P09_24725.
- Hydroxypyruvate <=> 2-Hydroxy-3-oxopropanoate (R01394, EC 5.3.1.22). Catalysed by hydroxypyruvate isomerase: hyi (L1P09_17070).
- D-Glycerate <=> 2-Hydroxy-3-oxopropanoate. D-Glycerate + NAD+ <=> 2-Hydroxy-3-oxopropanoate + NADH + H+ (R01745, EC 1.1.1.60). Catalysed by 2-hydroxy-3-oxopropionate reductase: L1P09_17075.
- D-Glycerate <=> 2-Hydroxy-3-oxopropanoate. D-Glycerate + NADP+ <=> 2-Hydroxy-3-oxopropanoate + NADPH + H+ (R01747, EC 1.1.1.60). Catalysed by 2-hydroxy-3-oxopropionate reductase: L1P09_17075.
- D-Glycerate => 2-Phospho-D-glycerate. D-Glycerate + ATP <=> 2-Phospho-D-glycerate + ADP (R08572, EC 2.7.1.165). Catalysed by glycerate 2-kinase: L1P09_13235; glycerate 2-kinase: L1P09_17080.
- Acetate => Acetyl-CoA. ATP + Acetate + CoA <=> AMP + Diphosphate + Acetyl-CoA (R00235, EC 6.2.1.1). Catalysed by acetyl-CoA synthetase: L1P09_09370, acs (L1P09_17705), acs (L1P09_21615).
- 4-Hydroxy-2-oxoglutarate <=> Pyruvate + Glyoxylate (R00470, EC 4.1.3.42). Catalysed by 2-dehydro-3-deoxyphosphogluconate aldolase / (4S)-4-hydroxy-2-oxoglutarate aldolase: L1P09_04720.
- N-Formylderivatives => Formate. N-Formyl-L-glutamate + H2O <=> Formate + L-Glutamate (R00525, EC 3.5.1.68). Catalysed by N-formylglutamate deformylase: hutG (L1P09_23315).
- N-Formylderivatives => Formate. 10-Formyltetrahydrofolate + H2O <=> Formate + Tetrahydrofolate (R00944, EC 3.5.1.10). Catalysed by formyltetrahydrofolate deformylase: purU (L1P09_01495), purU (L1P09_20295).

The pathway described above: Glyoxylate and dicarboxylate metabolism - Pseudomonas juntendi
KEGG pathway pju00630
Class: Metabolism > Carbohydrate metabolism

[Modules complete in this genome]
- Glycine cleavage system (M00621)
